Organism: Arabidopsis thaliana
Source: MapMan bin assignment (MapMan store resource 532)

Genes assigned to this bin (7):
- AL1 (alfin-like 1)
- AL2 (alfin-like 2)
- AL3 (alfin-like 3)
- AL4 (alfin-like 4)
- AL5 (alfin-like 5)
- AL6 (alfin-like 6)
- AL7 (alfin-like 7)

MapMan bin: Chromatin organisation > post-translational histone modification > PRC1 bifunctional histone ubiquitination and methylation reader complex > associated factors > methylation reader (Alfin)
Identifier: 12.3.4.2.2
Parent bin: Chromatin organisation > post-translational histone modification > PRC1 bifunctional histone ubiquitination and methylation reader complex > associated factors
